Clusters of the STRING functional association network
Organism: Chlamydomonas reinhardtii

Interstrand cross-link repair, and Flap endonuclease: CHLRE_16g660350v5, CHLRE_16g664301v5, CHLRE_10g453650v5, CHLRE_07g314700v5, CHLRE_05g241635v5, CHLRE_03g205809v5, CHLRE_03g204801v5, A8I6D1_CHLRE, A8IMR7_CHLRE, A8J7Y9_CHLRE
Mixed, incl. Box C/D snoRNP assembly, and Ecd family: CHLRE_16g688700v5, CHLRE_14g608500v5, CHLRE_13g602600v5, CHLRE_08g379050v5, CHLRE_07g317550v5, CHLRE_07g323650v5, CHLRE_06g299450v5, CHLRE_05g244750v5, CHLRE_04g221350v5, CHLRE_03g145667v5, CHLRE_03g145707v5, CHLRE_03g200991v5, CHLRE_01g041351v5, CHLRE_01g049400v5, A8HMY3_CHLRE
CD2 antigen cytoplasmic tail-binding protein 2/Lin1, and Ecd family: CHLRE_06g299450v5, CHLRE_05g244750v5, CHLRE_04g221350v5, CHLRE_03g145667v5, A8HMY3_CHLRE
HIT zinc finger, and FUZ/MON1/HPS1, first Longin domain: CHLRE_13g602600v5, CHLRE_08g379050v5, CHLRE_07g317550v5, CHLRE_03g200991v5, CHLRE_01g049400v5
Exportin 4/7-like, and TBC/RABGAPs: CHLRE_19g751347v5, CHLRE_09g404350v5, CHLRE_08g368100v5, CHLRE_06g310400v5, CHLRE_02g077700v5, CHLRE_02g141506v5
Fanconi Anemia Pathway: CHLRE_16g660350v5, CHLRE_10g453650v5, CHLRE_07g314700v5, CHLRE_03g204801v5, A8I6D1_CHLRE
Putative sodium bile acid cotransporter, and Pantothenate transmembrane transport: CHLRE_17g725650v5, CHLRE_13g603750v5, CHLRE_12g521950v5, CHLRE_10g448350v5, CHLRE_09g393250v5, CHLRE_06g250450v5, CHLRE_03g174700v5, CHLRE_02g095086v5, CHLRE_02g095085v5, CHLRE_01g021000v5, VAMP73
Mixed, incl. Pantothenate transmembrane transport, and Calcium-activated BK potassium channel alpha subunit: CHLRE_17g725650v5, CHLRE_13g603750v5, CHLRE_10g448350v5, CHLRE_03g174700v5, CHLRE_01g021000v5, VAMP73
Putative sodium bile acid cotransporter: CHLRE_12g521950v5, CHLRE_09g393250v5, CHLRE_06g250450v5, CHLRE_02g095086v5, CHLRE_02g095085v5
Mixed, incl. Protein spinster-like, and Major facilitator superfamily associated domain: CHLRE_17g728100v5, CHLRE_16g656150v5, CHLRE_16g692116v5, CHLRE_14g630350v5, CHLRE_12g512200v5, CHLRE_12g560800v5, CHLRE_10g418050v5, CHLRE_10g419000v5, CHLRE_09g389700v5, CHLRE_09g408600v5, CHLRE_08g362850v5, FBB13, CHLRE_07g347200v5, ELG14, CHLRE_06g301550v5, CHLRE_06g311150v5, CHLRE_06g311200v5, CHLRE_03g179400v5, CHLRE_03g179350v5, CHLRE_02g076150v5, CHLRE_02g094200v5, CHLRE_02g095098v5, CHLRE_02g097300v5, CHLRE_02g097227v5, CHLRE_02g118350v5, CHLRE_02g143547v5, CHLRE_02g143447v5, CHLRE_01g000950v5, A8HQR8_CHLRE, A8II58_CHLRE, GLPT1, SOC1
Mixed, incl. Protein spinster-like, and Major facilitator superfamily associated domain: CHLRE_17g728100v5, CHLRE_16g656150v5, CHLRE_16g692116v5, CHLRE_12g512200v5, CHLRE_12g560800v5, CHLRE_10g419000v5, CHLRE_09g389700v5, CHLRE_08g362850v5, FBB13, CHLRE_07g347200v5, CHLRE_06g301550v5, CHLRE_06g311200v5, CHLRE_03g179400v5, CHLRE_03g179350v5, CHLRE_02g076150v5, CHLRE_02g094200v5, CHLRE_02g118350v5, CHLRE_02g143547v5, CHLRE_02g143447v5, CHLRE_01g000950v5, A8II58_CHLRE, GLPT1, SOC1
Mixed, incl. Major facilitator superfamily associated domain, and Adenosine 3,5-bisphosphate transmembrane transport: CHLRE_16g656150v5, CHLRE_12g512200v5, FBB13, CHLRE_07g347200v5, CHLRE_03g179400v5, CHLRE_03g179350v5, CHLRE_02g076150v5, CHLRE_02g094200v5, CHLRE_02g118350v5, A8II58_CHLRE, SOC1
Major facilitator superfamily associated domain, and Quaternary ammonium group transport: CHLRE_12g512200v5, CHLRE_07g347200v5, CHLRE_03g179400v5, CHLRE_02g094200v5, CHLRE_02g118350v5
Protein spinster-like, and Amidohydrolase: CHLRE_17g728100v5, CHLRE_16g692116v5, CHLRE_12g560800v5, CHLRE_10g419000v5, CHLRE_09g389700v5, CHLRE_06g301550v5, CHLRE_06g311200v5, CHLRE_02g143547v5, CHLRE_02g143447v5, CHLRE_01g000950v5
Amidohydrolase, and UBX domain: CHLRE_17g728100v5, CHLRE_12g560800v5, CHLRE_09g389700v5, CHLRE_02g143547v5, CHLRE_02g143447v5
Mixed, incl. Sterol transport protein NPC2-like, and Synaptotagmin, plant: CHLRE_14g630350v5, CHLRE_10g418050v5, ELG14, CHLRE_06g311150v5, CHLRE_02g095098v5, CHLRE_02g097300v5, CHLRE_02g097227v5
Glycosyl transferase, family 48, and N6-methyladenosine-containing RNA binding: CHLRE_17g724950v5, MMP6, FAP228, GTR12, CHLRE_04g214850v5, CHLRE_04g214650v5, CHLRE_03g156800v5, CHLRE_03g183700v5, CHLRE_03g185000v5, CHLRE_03g185350v5, GTR13, CHLRE_01g020800v5, CHLRE_01g020701v5, HSP22E, A8J3F8_CHLRE
Glycosyl transferase, family 48: CHLRE_04g214650v5, CHLRE_03g183700v5, CHLRE_03g185000v5, CHLRE_03g185350v5, GTR13
Mixed, incl. N6-methyladenosine-containing RNA binding, and Regulation of viral process: CHLRE_17g724950v5, CHLRE_04g214850v5, CHLRE_03g156800v5, CHLRE_01g020800v5, CHLRE_01g020701v5, A8J3F8_CHLRE
Mixed, incl. Other types of O-glycan biosynthesis, and DnaJ domain: CHLRE_17g703750v5, CHLRE_17g708450v5, CHLRE_16g688050v5, CHLRE_16g678150v5, CHLRE_13g568200v5, CHLRE_12g483500v5, CHLRE_13g607900v5, CHLRE_12g494250v5, CHLRE_12g486209v5, CHLRE_12g514950v5, CHLRE_12g520450v5, CGL6, CHLRE_10g437150v5, CHLRE_10g439350v5, CHLRE_10g441650v5, CHLRE_10g445900v5, CHLRE_10g452450v5, CPLD27, CHLRE_09g387550v5, CSA1, CHLRE_08g375850v5, CHLRE_07g321350v5, CHLRE_07g332500v5, CHLRE_06g259650v5, CHLRE_06g260350v5, CHLRE_06g275000v5, CHLRE_05g240650v5, CHLRE_04g217949v5, CHLRE_03g144687v5, CHLRE_03g144524v5, CHLRE_03g152450v5, CHLRE_03g188400v5, PP2C6, CHLRE_02g074900v5, CHLRE_02g093700v5, CHLRE_02g107750v5, CHLRE_01g018050v5, CHLRE_01g031600v5, CGL25, CGL9, DNJ19, CGLD19, A8J2E5_CHLRE, DNJ27, CPL1, GluTRBP, Q64FN8_CHLRE
Mixed, incl. Other types of O-glycan biosynthesis, and Protein targeting to vacuole: CHLRE_17g703750v5, CHLRE_17g708450v5, CHLRE_16g678150v5, CHLRE_13g568200v5, CHLRE_12g483500v5, CHLRE_13g607900v5, CHLRE_12g486209v5, CHLRE_12g514950v5, CHLRE_12g520450v5, CGL6, CHLRE_10g437150v5, CHLRE_10g441650v5, CHLRE_10g445900v5, CHLRE_10g452450v5, CPLD27, CHLRE_09g387550v5, CSA1, CHLRE_07g321350v5, CHLRE_07g332500v5, CHLRE_06g259650v5, CHLRE_06g260350v5, CHLRE_06g275000v5, CHLRE_05g240650v5, CHLRE_04g217949v5, CHLRE_03g144687v5, CHLRE_03g152450v5, CHLRE_03g188400v5, PP2C6, CHLRE_02g093700v5, CHLRE_01g018050v5, CHLRE_01g031600v5, CGL25, CGL9, DNJ19, CGLD19, A8J2E5_CHLRE, DNJ27, CPL1
Mixed, incl. Other types of O-glycan biosynthesis, and Early endosome: CHLRE_17g703750v5, CHLRE_13g568200v5, CHLRE_13g607900v5, CHLRE_12g514950v5, CHLRE_12g520450v5, CGL6, CHLRE_10g437150v5, CHLRE_10g452450v5, CHLRE_09g387550v5, CSA1, CHLRE_07g321350v5, CHLRE_07g332500v5, CHLRE_06g259650v5, CHLRE_04g217949v5, CHLRE_03g144687v5, CHLRE_03g188400v5, CHLRE_01g018050v5, CGL25, CGL9, CGLD19, A8J2E5_CHLRE, CPL1
Other types of O-glycan biosynthesis, and PhoD-like phosphatase: CHLRE_13g568200v5, CHLRE_12g520450v5, CHLRE_07g321350v5, CHLRE_07g332500v5, CHLRE_06g259650v5, CHLRE_04g217949v5, CHLRE_03g188400v5, CGL25, CGL9, CGLD19, A8J2E5_CHLRE
Arabinosyltransferase RRA1/2/3, and Arabinosyltransferase activity: CHLRE_12g520450v5, CHLRE_04g217949v5, CGL9, CGLD19, A8J2E5_CHLRE
Mostly uncharacterized, incl. PPR repeat, and Twinkle-like protein: CHLRE_17g703750v5, CHLRE_13g607900v5, CHLRE_12g514950v5, CGL6, CHLRE_10g437150v5, CHLRE_10g452450v5, CHLRE_09g387550v5, CSA1, CHLRE_03g144687v5, CHLRE_01g018050v5, CPL1
Mixed, incl. Site of polarized growth, and Cell tip growth: CHLRE_17g703750v5, CHLRE_13g607900v5, CHLRE_10g452450v5, CHLRE_09g387550v5, CHLRE_01g018050v5
Mixed, incl. Transmembrane protein 230, and Vacuolar sorting-associated protein 13, N-terminal: CHLRE_16g678150v5, CHLRE_12g483500v5, CHLRE_12g486209v5, CHLRE_10g441650v5, CHLRE_10g445900v5, CPLD27, CHLRE_06g260350v5, CHLRE_06g275000v5, CHLRE_05g240650v5, CHLRE_03g152450v5, PP2C6, CHLRE_02g093700v5, CHLRE_01g031600v5, DNJ19, DNJ27
Mixed, incl. PIH1D1/2/3, CS-like domain, and Zinc finger, double-stranded RNA binding: CHLRE_10g445900v5, CHLRE_05g240650v5, CHLRE_03g152450v5, DNJ19, DNJ27
Mixed, incl. Vacuolar sorting-associated protein 13, N-terminal, and Transmembrane protein 230: CHLRE_12g483500v5, CHLRE_12g486209v5, CHLRE_10g441650v5, CPLD27, CHLRE_02g093700v5, CHLRE_01g031600v5
Mixed, incl. Tetratricopeptide repeat, and Lipase (class 3): CHLRE_16g688050v5, CHLRE_12g494250v5, CHLRE_10g439350v5, CHLRE_08g375850v5, CHLRE_03g144524v5
Mostly uncharacterized, incl. OTU domain, and Protein of unknown function DUF819: CHLRE_17g719900v5, CHLRE_17g724200v5, CHLRE_17g731100v5, SIP1, CHLRE_14g629550v5, CHLRE_13g570350v5, CHLRE_12g488000v5, CHLRE_11g467724v5, CHLRE_10g443500v5, CHLRE_09g392250v5, CHLRE_09g408825v5, CHLRE_08g363874v5, CHLRE_08g378650v5, CHLRE_07g318350v5, CHLRE_07g333252v5, CHLRE_06g286600v5, CHLRE_06g294550v5, CHLRE_06g295826v5, CHLRE_06g306100v5, CHLRE_05g248000v5, CHLRE_05g246050v5, CPLD33, CHLRE_03g148150v5, CHLRE_03g149700v5, CGL24, CHLRE_03g196500v5, CPLD14, CHLRE_02g086076v5, CHLRE_02g085950v5, CHLRE_01g012300v5, THO2, CHLRE_01g028550v5, CHLRE_01g030550v5, CPLD17, A8HQP3_CHLRE, CGL81, A8I3E4_CHLRE, MOG1, A8IE47_CHLRE, CGL73, A8IYV9_CHLRE, CGL34, A8J1I6_CHLRE
Mostly uncharacterized, incl. Protein of unknown function DUF819, and Galactose metabolism: CHLRE_17g724200v5, CHLRE_17g731100v5, SIP1, CHLRE_14g629550v5, CHLRE_13g570350v5, CHLRE_12g488000v5, CHLRE_11g467724v5, CHLRE_10g443500v5, CHLRE_08g378650v5, CHLRE_07g318350v5, CHLRE_06g294550v5, CHLRE_06g295826v5, CHLRE_05g248000v5, CPLD33, CHLRE_03g148150v5, CHLRE_03g149700v5, CGL24, CHLRE_03g196500v5, CPLD14, CHLRE_02g086076v5, CHLRE_02g085950v5, CHLRE_01g012300v5, THO2, CHLRE_01g030550v5, A8HQP3_CHLRE, CGL81, MOG1, A8IE47_CHLRE, CGL73, CGL34, A8J1I6_CHLRE
Mostly uncharacterized, incl. Protein of unknown function DUF819, and START-like domain superfamily: CHLRE_17g724200v5, CHLRE_17g731100v5, CHLRE_14g629550v5, CHLRE_13g570350v5, CHLRE_11g467724v5, CHLRE_10g443500v5, CHLRE_08g378650v5, CHLRE_07g318350v5, CHLRE_06g294550v5, CHLRE_06g295826v5, CHLRE_05g248000v5, CPLD33, CHLRE_03g148150v5, CHLRE_03g149700v5, CGL24, CPLD14, CHLRE_02g086076v5, CHLRE_02g085950v5, CHLRE_01g030550v5, A8HQP3_CHLRE, CGL81, A8IE47_CHLRE, CGL73, CGL34, A8J1I6_CHLRE
Mostly uncharacterized, incl. START-like domain superfamily, and Lupus La protein: CHLRE_17g724200v5, CHLRE_17g731100v5, CHLRE_14g629550v5, CHLRE_11g467724v5, CHLRE_10g443500v5, CHLRE_08g378650v5, CHLRE_07g318350v5, CHLRE_05g248000v5, CPLD33, CHLRE_03g149700v5, CHLRE_02g086076v5, CHLRE_02g085950v5, CHLRE_01g030550v5, A8HQP3_CHLRE, CGL81, A8IE47_CHLRE, CGL73, A8J1I6_CHLRE
Mixed, incl. Lupus La protein, and Nucleolus organization: CHLRE_17g724200v5, CHLRE_14g629550v5, CHLRE_07g318350v5, CHLRE_05g248000v5, CPLD33, CHLRE_02g086076v5, CHLRE_02g085950v5, CHLRE_01g030550v5, A8IE47_CHLRE, A8J1I6_CHLRE
Mixed, incl. DNA/RNA-binding protein Alba-like, and Hydrogen peroxide biosynthetic process: CHLRE_07g318350v5, CHLRE_05g248000v5, CPLD33, CHLRE_01g030550v5, A8J1I6_CHLRE
Mixed, incl. Protein of unknown function DUF1997, and Protein CHAPERONE-LIKE PROTEIN OF POR1-like: CHLRE_17g731100v5, CHLRE_10g443500v5, CHLRE_03g149700v5, CGL81, CGL73
Mixed, incl. Protein of unknown function DUF819, and Regulation of response to oxidative stress: CHLRE_13g570350v5, CHLRE_06g294550v5, CHLRE_06g295826v5, CHLRE_03g148150v5, CGL24, CPLD14, CGL34
Mixed, incl. Galactose metabolism, and Peptidase M3A/M3B catalytic domain: SIP1, CHLRE_12g488000v5, CHLRE_03g196500v5, CHLRE_01g012300v5, THO2, MOG1
Mixed, incl. OTU domain, and PITH domain: CHLRE_17g719900v5, CHLRE_09g392250v5, CHLRE_09g408825v5, CHLRE_08g363874v5, CHLRE_07g333252v5, CHLRE_06g286600v5, CHLRE_06g306100v5, CHLRE_05g246050v5, CHLRE_01g028550v5, CPLD17, A8I3E4_CHLRE, A8IYV9_CHLRE
